EMBL GEMs Mycobacterium europaeum CSUR P1344: Citric Acid Cycle
Organism: Mycobacterium europaeum CSUR P1344
14 reactions and 20 genes.
The model file names no subsystems; reactions are grouped by the subsystem or pathway that their identifiers have in BiGG, VMH, KEGG or MetaCyc, so a group may be only a fragment of its pathway.

- CoA + S Succinyldihydrolipoamide → Succinyl-CoA + Dihydrolipoamide in the cytosol. Oxoglutarate dehydrogenase (dihydrolipoamide S-succinyltransferase) (EC 2.3.1.61), encoded by WP_090422351.1.
- ATP + CoA + Succinate ⇌ ADP + Phosphate + Succinyl-CoA in the cytosol. Succinyl-CoA synthetase (ADP-forming) (EC 6.2.1.5), encoded by WP_085243317.1 and WP_090417918.1.
- 2-Demethylmenaquinol 8 + Fumarate → 2-Demethylmenaquinone 8 + Succinate in the cytosol. Fumarate reductase (EC 1.3.99.1), encoded by (WP_085241732.1 and WP_085242580.1 and WP_090422778.1 and WP_090423395.1) or (WP_085241732.1 and WP_090419969.1 and WP_090422778.1 and WP_090423395.1) or (WP_085241732.1 and WP_090422777.1 and WP_090422778.1 and WP_090423395.1).
- Fumarate + H2O ⇌ L-Malate in the cytosol. Fumarase (EC 4.2.1.2), encoded by WP_085240444.1.
- L-Malate + NAD+ ⇌ H+ + NADH + Oxaloacetate in the cytosol. Malate dehydrogenase (EC 1.1.1.37), encoded by WP_085241577.1.
- Acetyl-CoA + H2O + Oxaloacetate → Citrate + CoA + H+ in the cytosol. Citrate synthase (EC 2.3.3.3), encoded by WP_085243257.1 or WP_085243259.1.
- Citrate ⇌ Isocitrate in the cytosol. Aconitase (EC 4.2.1.3), encoded by WP_090423225.1.
- Isocitrate + NADP+ ⇌ 2-Oxoglutarate + CO2 + NADPH in the cytosol. Isocitrate dehydrogenase (NADP) (EC 1.1.1.42), encoded by WP_090422768.1 or WP_090422769.1.
- 2-Oxoglutarate + H+ → CO2 + Succinic semialdehyde in the cytosol. 2 oxoglutarate decarboxylase (EC 4.1.1.71), encoded by WP_085241572.1.
- Citrate → Acetate + Oxaloacetate in the cytosol. Citrate lyase (EC 4.1.3.6), encoded by WP_090420762.1.
- L-Malate + Ubiquinone-8 → Oxaloacetate + Ubiquinol-8 in the cytosol. Malate dehydrogenase (ubiquinone 8 as acceptor), encoded by WP_090423454.1.
- L-Malate + Menaquinone 8 → Menaquinol 8 + Oxaloacetate in the cytosol. Malate dehydrogenase (menaquinone 8 as acceptor), encoded by WP_090423454.1.
- Fumarate + Menaquinol 8 → Menaquinone 8 + Succinate in the cytosol. Fumarate reductase, encoded by (WP_085241732.1 and WP_085242580.1 and WP_090422778.1 and WP_090423395.1) or (WP_085241732.1 and WP_090419969.1 and WP_090422778.1 and WP_090423395.1) or (WP_085241732.1 and WP_090422777.1 and WP_090422778.1 and WP_090423395.1).
- FADH2 + Fumarate → FAD + Succinate in the cytosol. Succinate dehydrogenase (EC 1.3.5.1), encoded by WP_085241758.1 or (WP_085241732.1 and WP_085242580.1 and WP_090422778.1 and WP_090423395.1) or (WP_085241732.1 and WP_090419969.1 and WP_090422778.1 and WP_090423395.1) or (WP_085241732.1 and WP_090422777.1 and WP_090422778.1 and WP_090423395.1).